S-adenosyl-L-methionine biosynthesis in Larkinella punicea

Class: Amino-acid biosynthesis. Proteins placed by automatic annotation (unreviewed entries).

Sub-pathway: S-adenosyl-L-methionine from L-methionine
Step 1 of 1: methionine adenosyltransferase (EC 2.5.1.6). Genes: metK (DUE52_01805, A0A368JVI8)
  L-methionine + ATP + H2O = S-adenosyl-L-methionine + phosphate + diphosphate [RHEA:21080]
